Organism: Bradyrhizobium frederickii. Proteins placed by automatic annotation (unreviewed entries).

Sub-pathway: S-methyl-5-thio-alpha-D-ribose 1-phosphate from S-methyl-5'-thioadenosine (phosphorylase route)
Step 1 of 1: S-methyl-5'-thioadenosine phosphorylase (EC 2.4.2.28). Genes: mtnP (E4K66_11385, A0A4Y9LBU8)
  S-methyl-5'-thioadenosine + phosphate = 5-(methylsulfanyl)-alpha-D-ribose 1-phosphate + adenine [RHEA:11852]

Sub-pathway: L-methionine from S-methyl-5-thio-alpha-D-ribose 1-phosphate
Step 1 of 6: S-methyl-5-thioribose-1-phosphate isomerase (EC 5.3.1.23). Genes: mtnA (E4K66_11380, A0A4Y9LBG2)
  5-(methylsulfanyl)-alpha-D-ribose 1-phosphate = 5-(methylsulfanyl)-D-ribulose 1-phosphate [RHEA:19989]

Pathway: L-methionine biosynthesis via salvage pathway (amino-acid biosynthesis) in Bradyrhizobium frederickii.
